Organism: Calamus simplicifolius
Source: MapMan bin assignment (PLAZA 5.0)

Polypeptide (3):
CALSI_Maker00048292 CALSI_Maker00019903 CALSI_Maker00036482

Receptor (1):
CALSI_Maker00043206

MapMan bin: Phytohormone action > signalling peptides > NCRP (non-cysteine-rich-peptide) category > TDL-peptide activity
Identifier: 11.10.1.7
Parent bin: Phytohormone action > signalling peptides > NCRP (non-cysteine-rich-peptide) category
Child terms with annotated genes: Phytohormone action > signalling peptides > NCRP (non-cysteine-rich-peptide) category > TDL-peptide activity > TDL-precursor polypeptide (3); Phytohormone action > signalling peptides > NCRP (non-cysteine-rich-peptide) category > TDL-peptide activity > TDL-peptide receptor (EMS1/MSP1) (1)
